# Mvd
Organism: Rattus norvegicus (translated from human by orthology)
Evidence: text mining, prediction, high-throughput screens or automatic expansion of pathway diagrams; not curated as such by hand
Identifier: A0A8I6G6D2

Text-mined or predicted regulation:
1. Transcription factors without a cited paper, each regulates transcription of Mvd: A0A8I5ZMQ8, E2f4, Egr1, Ets1, Hnf4a, Tfap2c [PAZAR, DoRothEA confidence D]; Fos [ENCODE-proximal, PAZAR, DoRothEA confidence D]; Irf3 [ARACNe-GTEx, ReMap, DoRothEA confidence C]; Nfya, Nfyb, Sp1, Taf1 [ENCODE-proximal]; Srebf1, Srebf2 [ARACNe-GTEx, ENCODE-proximal, ReMap, DoRothEA confidence C]